A KEGG organism pathway
Organism: Amphibacillus xylanus (Prokaryotes > Bacteria > Bacilli > Amphibacillus)
The steps and any description are KEGG's general ones. This genome's genes are matched to them by orthology.

## Genes
mvaK1 (AXY_02820): mevalonate kinase [K00869; EC 2.7.1.36]
citC (AXY_09360): isocitrate dehydrogenase [K00031; EC 1.1.1.42]
sodC (AXY_22120): copper-zinc superoxide dismutase [K04565; EC 1.15.1.1]
sodA (AXY_11340): manganese superoxide dismutase [K04564; EC 1.15.1.1]

This pathway is Peroxisome - Amphibacillus xylanus.
KEGG pathway axl04146
Class: Cellular Processes > Transport and catabolism

Peroxisomes are essential organelles that play a key role in redox signalling and lipid homeostasis. They contribute to many crucial metabolic processes such as fatty acid oxidation, biosynthesis of ether lipids and free radical detoxification. The biogenesis of peroxisomes starts with the early peroxins PEX3, PEX16 and PEX19 and proceeds via several steps. The import of membrane proteins into peroxisomes needs PEX19 for recognition, targeting and insertion via docking at PEX3. Matrix proteins in the cytosol are recognized by peroxisomal targeting signals (PTS) and transported to the docking complex at the peroxisomal membrane. Peroxisomes' deficiencies lead to severe and often fatal inherited peroxisomal disorders (PD). PDs are usually classified in two groups. The first group is disorders of peroxisome biogenesis which include Zellweger syndrome, and the second group is single peroxisomal enzyme deficiencies.
